# Protein modification > phosphorylation > protein aspartate phosphatase superfamily > phosphatase (EYA)

Organism: Phyllostachys edulis
Source: MapMan bin assignment (PLAZA 5.0)

Genes assigned to this bin (2):
- PH02Gene31832
- PH02Gene17102

Identifier: 18.4.26.2
Parent bin: Protein modification > phosphorylation > protein aspartate phosphatase superfamily
